Sucrose metabolism in Liquorilactobacillus nagelii

Class: Glycan biosynthesis. Proteins placed by automatic annotation (unreviewed entries).

Other members. Genes: BSQ50_03380 (A0A3Q8CBJ6), BSQ50_05085 (A0A3Q8CGF0), BSQ50_04800 (A0A3S6QUW9)
